# Arginine biosynthesis - Polaribacter huanghezhanensis
KEGG pathway phg00220
Organism: Polaribacter huanghezhanensis (Prokaryotes > Bacteria > Bacteroidota > Polaribacter)
Derived from the reference map by orthology, which does not show that the pathway is active here.
Class: Metabolism > Amino acid metabolism

[Arginine biosynthesis, glutamate => acetylcitrulline => arginine (module M00845, partly present)]
1) L-Glutamate => N-Acetyl-L-glutamate. Reaction R00259. No gene is listed for this step.
2) N-Acetyl-L-glutamate => N-Acetyl-L-glutamate 5-phosphate. ATP + N-Acetyl-L-glutamate <=> ADP + N-Acetyl-L-glutamate 5-phosphate (R02649, EC 2.7.2.8). Catalysed by acetylglutamate kinase: argB (KCTC32516_00629).
3) N-Acetyl-L-glutamate 5-phosphate => N-Acetyl-L-glutamate 5-semialdehyde. N-Acetyl-L-glutamate 5-semialdehyde + Orthophosphate + NADP+ <=> N-Acetyl-L-glutamate 5-phosphate + NADPH + H+ (R03443, EC 1.2.1.38). Catalysed by N-acetyl-gamma-glutamyl-phosphate reductase: argC (KCTC32516_00632).
4) N-Acetyl-L-glutamate 5-semialdehyde => N-Acetylornithine. N-Acetylornithine + 2-Oxoglutarate <=> N-Acetyl-L-glutamate 5-semialdehyde + L-Glutamate (R02283, EC 2.6.1.11). Catalysed by acetylornithine/N-succinyldiaminopimelate aminotransferase: argD_2 (KCTC32516_01952), argD_1 (KCTC32516_00631).
5) N-Acetylornithine + Carbamoyl phosphate => N-Acetyl-L-citrulline. Reaction R07245. No gene is listed for this step.
6) N-Acetyl-L-citrulline => L-Citrulline. N-Acetyl-L-citrulline + H2O <=> Acetate + L-Citrulline (R09107, EC 3.5.1.16). Catalysed by acetylornithine deacetylase: argE (KCTC32516_00628).
7) L-Citrulline + L-Aspartate => N-(L-Arginino)succinate. ATP + L-Citrulline + L-Aspartate <=> AMP + Diphosphate + N-(L-Arginino)succinate (R01954, EC 6.3.4.5). Catalysed by argininosuccinate synthase: argG (KCTC32516_00633).
8) N-(L-Arginino)succinate => L-Arginine + Fumarate. N-(L-Arginino)succinate <=> Fumarate + L-Arginine (R01086, EC 4.3.2.1). Catalysed by argininosuccinate lyase: argH (KCTC32516_00627).

[Ornithine-ammonia cycle (module M00978, partly present)]
1) Ammonia => L-Glutamine. ATP + L-Glutamate + Ammonia <=> ADP + Orthophosphate + L-Glutamine (R00253, EC 6.3.1.2). Catalysed by glutamine synthetase: glnA (KCTC32516_01415).
2) L-Glutamine => Carbamoyl phosphate. 2 ATP + L-Glutamine + HCO3- + H2O <=> 2 ADP + Orthophosphate + L-Glutamate + Carbamoyl phosphate (R00575, EC 6.3.5.5). Catalysed by carbamoyl-phosphate synthase large subunit: carB (KCTC32516_02394); carbamoyl-phosphate synthase small subunit: carA (KCTC32516_00201).
3) Carbamoyl phosphate => L-Citrulline. Reaction R01398. No gene is listed for this step.
4) L-Citrulline => N-(L-Arginino)succinate. Reaction R01954 (argG), as in step 7 of module M00845.
5) N-(L-Arginino)succinate => L-Arginine. Reaction R01086 (argH), as in step 8 of module M00845.
6) L-Arginine => CO2 + Ammonia. Reaction R13308. No gene is listed for this step.

[Further reactions]
  N-Acetylornithine => L-Ornithine. N-Acetylornithine + H2O <=> Acetate + L-Ornithine (R00669, EC 3.5.1.16). Catalysed by acetylornithine deacetylase: argE.
  L-Arginine => L-Ornithine + Urea. L-Arginine + H2O <=> L-Ornithine + Urea (R00551, EC 3.5.3.1). Catalysed by arginase: rocF (KCTC32516_00198).
  L-Glutamate <=> Ammonia. L-Glutamate + NADP+ + H2O <=> 2-Oxoglutarate + Ammonia + NADPH + H+ (R00248, EC 1.4.1.4). Catalysed by glutamate dehydrogenase (NADP+): gdhA_1 (KCTC32516_00817).
  L-Glutamine => Ammonia. L-Glutamine + H2O <=> L-Glutamate + Ammonia (R00256, EC 6.3.5.5). Catalysed by carbamoyl-phosphate synthase large subunit: carB; carbamoyl-phosphate synthase small subunit: carA.
  2-Oxoglutarate => L-Glutamate. L-Aspartate + 2-Oxoglutarate <=> Oxaloacetate + L-Glutamate (R00355, EC 2.6.1.1). Catalysed by aspartate aminotransferase: KCTC32516_02330, KCTC32516_00466.
